Organism: Phytophthora nicotianae P1569. Proteins placed by automatic annotation (unreviewed entries).

Sub-pathway: S-adenosylmethioninamine from S-adenosyl-L-methionine
Step 1 of 1: adenosylmethionine decarboxylase (EC 4.1.1.50). Genes: F443_05703 (V9FIC5)
  S-adenosyl-L-methionine + H(+) = S-adenosyl 3-(methylsulfanyl)propylamine + CO2 [RHEA:15981]

Pathway: S-adenosylmethioninamine biosynthesis (amine and polyamine biosynthesis) in Phytophthora nicotianae P1569.
